# Slc7a8
Organism: Rattus norvegicus (translated from human by orthology)
Identifier: Q9WVR6
Protein name: Large neutral amino acids transporter small subunit 2

Regulation collected from pathway and interaction resources:
1. Ctnnb1 induces transcription of Slc7a8 [TFactS; PMID 15592430]
2. E2f4 regulates transcription of Slc7a8 [HTRIdb; PMID 17531812]
3. Binding partners, no direction known: Slc3a2 [HINT, HPRD, HuRI; PMID 33298890, 33961781, 34848541, 36310334, 11311135]